Riboflavin metabolism in Tetrapisispora phaffii
Subsystem of Tetrapisispora_phaffii (Yeast-Species-GEMs, models), a genome-scale metabolic model of Tetrapisispora phaffii. It holds 10 reactions and 10 genes.

1. 3,4-dihydroxy-2-butanone-4-phosphate synthase (r_0038), EC 4.1.99.12
   D-ribulose 5-phosphate → 2-hydroxy-3-oxobutyl phosphate + formate + H+  (cytoplasm)
   Genes: RIB3
   KEGG R07281; MetaNetX MNXR97178

2. riboflavin synthase (r_0967), EC 2.5.1.78
   2-hydroxy-3-oxobutyl phosphate + 5-amino-6-(D-ribitylamino)uracil → 6,7-dimethyl-8-(1-D-ribityl)lumazine + 2 H2O + phosphate  (cytoplasm)
   Genes: RIB4
   KEGG R04457; MetaNetX MNXR97501

3. riboflavin synthase (r_0968), EC 2.5.1.9
   2 6,7-dimethyl-8-(1-D-ribityl)lumazine → 5-amino-6-(D-ribitylamino)uracil + riboflavin  (cytoplasm)
   Genes: RIB5
   KEGG R00066; MetaNetX MNXR103430

4. acid phosphatase (secreted) (r_0116), EC 3.1.3.2
   FMN + H2O → phosphate + riboflavin  (extracellular)
   Genes: PHO11 or PHO3 or PHO12
   KEGG R00548; MetaNetX MNXR95393

5. FMN adenylyltransferase (r_0440), EC 2.7.7.2
   ATP + FMN + H+ → diphosphate + FAD  (cytoplasm)
   Genes: FAD1
   KEGG R00161; MetaNetX MNXR95501

6. GTP cyclohydrolase II (r_0525), EC 3.5.4.25
   GTP + 3 H2O → 2,5-diamino-4-hydroxy-6-(5-phosphoribosylamino)pyrimidine + diphosphate + formate + 2 H+  (cytoplasm)
   Genes: RIB1
   KEGG R00425; MetaNetX MNXR100455

7. 2,5-diamino-6-ribosylamino-4(3H)-pyrimidinone 5'-phosphate reductase (NADPH) (r_0015), EC 1.1.1.302
   2,5-diamino-4-hydroxy-6-(5-phosphoribosylamino)pyrimidine + H+ + NADPH → 2,5-diamino-6-(5-phosphono)ribitylamino-4(3H)-pyrimidinone + NADP(+)  (cytoplasm)
   Genes: RIB7
   KEGG R09376; MetaNetX MNXR112804

8. 2,5-diamino-6-ribitylamino-4(3H)-pyrimidinone 5'-phosphate deaminase (r_0014), EC 3.5.4.26, 5.4.99.28
   2,5-diamino-6-(5-phosphono)ribitylamino-4(3H)-pyrimidinone + H+ + H2O → 5-amino-6-(5-phosphoribitylamino)uracil + ammonium  (cytoplasm)
   Genes: RIB2
   MetaNetX MNXR112805

9. thiamin diphosphatase (r_1032), EC 3.1.3.2
   2 H2O + TDP → H+ + 2 phosphate + thiamine  (extracellular)
   Genes: PHO3
   MetaNetX MNXR104817

10. thiamin phosphatase (r_1033), EC 3.1.3.2
   H2O + TMP → phosphate + thiamine  (extracellular)
   Genes: PHO3
   KEGG R02135; MetaNetX MNXR104823

Genes: RIB2, RIB7, RIB3, PHO11, PHO3, PHO12, FAD1, RIB1, RIB4, RIB5